UDP-N-acetyl-alpha-D-glucosamine biosynthesis in Halocynthiibacter styelae

Class: Nucleotide-sugar biosynthesis. Proteins placed by automatic annotation (unreviewed entries).

Sub-pathway: UDP-N-acetyl-alpha-D-glucosamine from N-acetyl-alpha-D-glucosamine 1-phosphate
Step 1 of 1: UDP-N-acetylglucosamine diphosphorylase (EC 2.7.7.23); glucosamine-1-phosphate N-acetyltransferase (EC 2.3.1.157). Genes: glmU (H1D41_06605, A0A8J7IIK3)
  N-acetyl-alpha-D-glucosamine 1-phosphate + UTP + H(+) = UDP-N-acetyl-alpha-D-glucosamine + diphosphate [RHEA:13509]
  alpha-D-glucosamine 1-phosphate + acetyl-CoA = N-acetyl-alpha-D-glucosamine 1-phosphate + CoA + H(+) [RHEA:13725]
